Organism: Bos taurus

Inferred computationally, by protein orthology, from the curated human pathway; names of forms and residue numbers follow that pathway's proteins.

Steps (the source gives no order):

Reaction 1: CHRM1,3,5 bind acetylcholine
Inputs: AcCho [extracellular region] + CHRM1,3,5 [plasma membrane]
Outputs: CHRM1,3,5:AcCho [plasma membrane]
Where:
  AcCho = acetylcholine
  CHRM1,3,5 = any of CHRM1, CHRM5, CHRM3
  CHRM1,3,5:AcCho = complex of AcCho, CHRM1,3,5
PMID: 3443095, 3272174, 8925880
Leads on, in another pathway, to: Liganded Gq-activating GPCRs bind inactive heterotrimeric Gq

Reaction 2: CHRM2,4 bind acetylcholine
Inputs: AcCho [extracellular region] + CHRM2 [plasma membrane]
Outputs: CHRM2,CHRM4:AcCho [plasma membrane]
Where:
  CHRM2,CHRM4:AcCho = complex of AcCho, CHRM2
PMID: 3443095, 8925880
Leads on, in another pathway, to: Liganded Gi-activating GPCRs bind inactive heterotrimeric G-protein Gi

Reaction 3: CHRM2 binds CHRM2 antagonists
Inputs: CHRM2 antagonists [extracellular region] + CHRM2 [plasma membrane]
Outputs: CHRM2:CHRM2 antagonists [plasma membrane]
Where:
  CHRM2 antagonists = any of atropine, ipratropium, dicyclomine, diphenhydramine, hyoscyamine
  atropine = atropine [Guide to Pharmacology:320]
  ipratropium = ipratropium [Guide to Pharmacology:325]
  dicyclomine = dicyclomine [Guide to Pharmacology:355]
  diphenhydramine = diphenhydramine [Guide to Pharmacology:1224]
  hyoscyamine = hyoscyamine [PubChem Compound:154417]
  CHRM2:CHRM2 antagonists = complex of CHRM2 antagonists, CHRM2
PMID: 5497851, 9647869

Reaction 4: CHRM1,3,5 bind CHRM1,3,5 antagonists
Inputs: CHRM1,3,5 [plasma membrane] + CHRM1,3,5 antagonists [extracellular region]
Outputs: CHRM1,3,5:CHRM1,3,5 antagonists [plasma membrane]
Where:
  CHRM1,3,5 antagonists = any of YM-905, GSK573719A, mepenzolate, KABI-2234, hyoscine, TD4208, atropine, UK-88525, Endep®, clidinium, BA-679-BR, ipratropium, oxybutynin, NMS, AHR-504, pirenzepine, biperiden, propantheline, dosulepin, LAS W-330
  YM-905 = solifenacin [Guide to Pharmacology:7483]
  GSK573719A = umeclidinium [Guide to Pharmacology:7354]
  mepenzolate = mepenzolic acid [Guide to Pharmacology:10470]
  KABI-2234 = tolterodine [Guide to Pharmacology:360]
  hyoscine = scopolamine [Guide to Pharmacology:330]
  TD4208 = revefenacin [Guide to Pharmacology:10129]
  UK-88525 = darifenacin [Guide to Pharmacology:321]
  Endep® = amitriptyline [Guide to Pharmacology:200]
  clidinium = clidinium [Guide to Pharmacology:366]
  BA-679-BR = tiotropium [Guide to Pharmacology:367]
  oxybutynin = oxybutynin [Guide to Pharmacology:359]
  NMS = N-methyl scopolamine [Guide to Pharmacology:316]
  AHR-504 = glycopyrrolate [Guide to Pharmacology:7459]
  pirenzepine = pirenzepine [Guide to Pharmacology:328]
  biperiden = biperiden [Guide to Pharmacology:7128]
  propantheline = propantheline [Guide to Pharmacology:329]
  dosulepin = dosulepin [Guide to Pharmacology:7549]
  LAS W-330 = aclidinium [Guide to Pharmacology:7449]
  CHRM1,3,5:CHRM1,3,5 antagonists = complex of CHRM1,3,5, CHRM1,3,5 antagonists
PMID: 32007426, 22222706, 1346637, 22222704, 29715053, 9647869, 25502048, 16250841, 1994002, 24587893, 24839481, 8097411, 30825602, 28327676

Genes (4): CHRM1, CHRM2, CHRM3, CHRM5

These steps make up the pathway: Muscarinic acetylcholine receptors
Reactome R-BTA-390648

Parent pathway: Amine ligand-binding receptors

PMID: 17073660, 9647869